FMN biosynthesis in Glossina pallidipes

Class: Cofactor biosynthesis. Proteins placed by automatic annotation (unreviewed entries).

Other members. Genes: GPAI000849 (A0A1A9Z1H2), GPAI039229 (A0A1B0AAB8)
